Organism: Olea europaea
Source: MapMan bin assignment (PLAZA 5.0)

Genes assigned to this bin (8):
Oeu001878.1, Oeu005726.2, Oeu008566.1, Oeu008568.1, Oeu020364.3, Oeu026024.1, Oeu031533.1, Oeu037037.1

MapMan bin: Carbohydrate metabolism > oxidative pentose phosphate pathway > oxidative phase > 6-phosphogluconolactonase
Identifier: 3.9.1.2
Parent bin: Carbohydrate metabolism > oxidative pentose phosphate pathway > oxidative phase
